Organism: Arabidopsis thaliana
Source: MapMan bin assignment (PLAZA 5.0)

Genes assigned to this bin (17):
AT5G07571 GRP17 GRP14 OLEO3 AT5G61610 AT2G25890 OLEO1 GRP19 OLEO4 GRP16 OLEO2 GRP20 AT3G01570 AT1G48990 GRP18 AT5G07600 AT3G18570

MapMan bin: Lipid metabolism > lipid droplet-associated activities > lipid droplet structural protein (OLEOSIN/OLO)
Identifier: 5.9.2
Parent bin: Lipid metabolism > lipid droplet-associated activities
